Riboflavin biosynthesis in Leptospira fainei serovar Hurstbridge str. BUT 6

Class: Cofactor biosynthesis. Proteins placed by automatic annotation (unreviewed entries).

Sub-pathway: 2-hydroxy-3-oxobutyl phosphate from D-ribulose 5-phosphate
Step 1 of 1: 3,4-dihydroxy-2-butanone-4-phosphate synthase (EC 4.1.99.12); GTP cyclohydrolase II (EC 3.5.4.25). Genes: ribB ribA (LEP1GSC058_1525, S3V0E3)
  D-ribulose 5-phosphate = (2S)-2-hydroxy-3-oxobutyl phosphate + formate + H(+) [RHEA:18457]
  GTP + 4 H2O = 2,5-diamino-6-hydroxy-4-(5-phosphoribosylamino)-pyrimidine + formate + 2 phosphate + 3 H(+) [RHEA:23704]

Sub-pathway: riboflavin from 2-hydroxy-3-oxobutyl phosphate and 5-amino-6-(D-ribitylamino)uracil
Step 1 of 2: 6,7-dimethyl-8-ribityllumazine synthase (EC 2.5.1.78). Genes: ribH (LEP1GSC058_0111, S3W421)
  (2S)-2-hydroxy-3-oxobutyl phosphate + 5-amino-6-(D-ribitylamino)uracil = 6,7-dimethyl-8-(1-D-ribityl)lumazine + phosphate + 2 H2O + H(+) [RHEA:26152]
